# Other glycan degradation - Acaryochloris sp. 'Moss Beach'
KEGG pathway acam00511
Organism: Acaryochloris sp. 'Moss Beach' (Prokaryotes > Bacteria > Cyanobacteriota > Acaryochloris)
Projected from a reference pathway through KEGG orthologs, so not all of it need apply to this organism.
Class: Metabolism > Glycan biosynthesis and metabolism

## Genes
- HRE53_25365: alpha-mannosidase [K01191; EC 3.2.1.24]
- HRE53_11145: glycoside hydrolase family 2 [K01192; EC 3.2.1.25]
